Pathway: Bacterial chemotaxis - Shinella zoogloeoides
KEGG pathway szo02030
Organism: Shinella zoogloeoides (Prokaryotes > Bacteria > Alphaproteobacteria > Shinella)
The steps and any description are KEGG's general ones. This genome's genes are matched to them by orthology.
Class: Cellular Processes > Cell motility

[Interactions and regulation (reference wiring, genes placed by orthology)]
- K8M09_01800 [cheA] activates cheY1/K8M09_01820 [cheY]/K8M09_13335 [cheY] and cheB by phosphorylation.
- cheB activates and inhibits K8M09_00240 [mcp] group (K8M09_00240 [mcp], K8M09_00340 [mcp], K8M09_01785 [mcp], K8M09_02155 [mcp], K8M09_03570 [mcp], K8M09_09360 [mcp], K8M09_10660 [mcp], K8M09_12880 [mcp], K8M09_12945 [mcp], K8M09_14125 [mcp], K8M09_14730 [mcp], K8M09_14740 [mcp], K8M09_15180 [mcp], K8M09_18145 [mcp], K8M09_18390 [mcp], K8M09_20495 [mcp], K8M09_22360 [mcp]) by demethylation.
- K8M09_00240 [mcp] group activates the complex of K8M09_01805 [cheW]/K8M09_10360 [cheW]/K8M09_15185 [cheW] + K8M09_01800 [cheA].
- cheY1/K8M09_01820 [cheY]/K8M09_13335 [cheY] acts indirectly on the complex of fliN + K8M09_01870 [fliM] + fliG.
- The complex of fliN + K8M09_01870 [fliM] + fliG acts indirectly on the complex of motA + K8M09_01985 [motB].
- cheD activates K8M09_00240 [mcp] group.
- cheR activates and inhibits K8M09_00240 [mcp] group by methylation.
- fliN inhibits cheY1/K8M09_01820 [cheY]/K8M09_13335 [cheY] by dephosphorylation.
- D-Ribose activates K8M09_13205 [rbsB] group (K8M09_13205 [rbsB], K8M09_13210 [rbsB], K8M09_14105 [rbsB], K8M09_14895 [rbsB], K8M09_16695 [rbsB], K8M09_17390 [rbsB], K8M09_19715 [rbsB]).
- Dipeptide activates K8M09_02280 [dppA].

[Genes]
- K8M09_00240: methyl-accepting chemotaxis protein [K03406]
- K8M09_00340: methyl-accepting chemotaxis protein [K03406]
- K8M09_01785: globin-coupled sensor protein [K03406]
- K8M09_02155: methyl-accepting chemotaxis protein [K03406]
- K8M09_03570: methyl-accepting chemotaxis protein [K03406]
- K8M09_09360: methyl-accepting chemotaxis protein [K03406]
- K8M09_10660: methyl-accepting chemotaxis protein [K03406]
- K8M09_12880: methyl-accepting chemotaxis protein [K03406]
- K8M09_12945: methyl-accepting chemotaxis protein [K03406]
- K8M09_14125: globin-coupled sensor protein [K03406]
- K8M09_14730: methyl-accepting chemotaxis protein [K03406]
- K8M09_14740: methyl-accepting chemotaxis protein [K03406]
- K8M09_15180: PAS domain-containing methyl-accepting chemotaxis protein [K03406]
- K8M09_18145: methyl-accepting chemotaxis protein [K03406]
- K8M09_18390: methyl-accepting chemotaxis protein [K03406]
- K8M09_20495: methyl-accepting chemotaxis protein [K03406]
- K8M09_22360: EAL domain-containing protein [K03406]
- K8M09_13205: substrate-binding domain-containing protein [K10439]
- K8M09_13210: substrate-binding domain-containing protein [K10439]
- K8M09_14105: substrate-binding domain-containing protein [K10439]
- K8M09_14895: ABC transporter substrate-binding protein [K10439]
- K8M09_16695: ABC transporter substrate-binding protein [K10439]
- K8M09_17390: ABC transporter substrate-binding protein [K10439]
- K8M09_19715: substrate-binding domain-containing protein [K10439]
- K8M09_02280: ABC transporter substrate-binding protein [K12368]
- K8M09_01800: chemotaxis protein CheA [K03407; EC 2.7.13.3]
- K8M09_01805: chemotaxis protein CheW [K03408]
- K8M09_10360: chemotaxis protein CheW [K03408]
- K8M09_15185: chemotaxis protein CheW [K03408]
- cheY1 (K8M09_01795): chemotaxis response regulator CheY1 [K03413]
- K8M09_01820: response regulator [K03413]
- K8M09_13335: response regulator [K03413]
- cheB (K8M09_01815): protein-glutamate O-methylesterase CheB [K03412; EC 3.1.1.61, 3.5.1.44]
- cheD (K8M09_01825): chemoreceptor glutamine deamidase CheD [K03411; EC 3.5.1.44]
- cheR (K8M09_01810): protein-glutamate O-methyltransferase CheR [K00575; EC 2.1.1.80]
- fliG (K8M09_01860): flagellar motor switch protein FliG [K02410]
- K8M09_01870: FliM/FliN family flagellar motor switch protein [K02416]
- fliN (K8M09_01865): flagellar motor switch protein FliN [K02417]
- motA (K8M09_01875): flagellar motor stator protein MotA [K02556]
- K8M09_01985: MotB family protein [K02557]
